Organism: Saccharum spontaneum
Source: MapMan bin assignment (PLAZA 5.0)

Flavonol synthase (3):
Sspon.03G0023840-1A, Sspon.03G0023840-2B, Sspon.03G0023860-1A

MapMan bin: Secondary metabolism > phenolics > flavonoid biosynthesis > flavonols
Identifier: 9.2.2.6
Parent bin: Secondary metabolism > phenolics > flavonoid biosynthesis
Child terms with annotated genes: Secondary metabolism > phenolics > flavonoid biosynthesis > flavonols > flavonol synthase (3)
